Glyoxylate and dicarboxylate metabolism - Electrophorus electricus (electric eel)
KEGG pathway eee00630
Organism: Electrophorus electricus (electric eel) (Eukaryotes > Animals > Fishes > Gymnotiformes)
The steps and any description are KEGG's general ones. This genome's genes are matched to them by orthology.
Class: Metabolism > Carbohydrate metabolism

Propanoyl-CoA metabolism, propanoyl-CoA => succinyl-CoA (module M00741, complete in this genome)
1. Propanoyl-CoA => (S)-Methylmalonyl-CoA. ATP + Propanoyl-CoA + HCO3- <=> ADP + Orthophosphate + (S)-Methylmalonyl-CoA (R01859, EC 6.4.1.3). Catalysed by propionyl-CoA carboxylase alpha subunit: pcca (113585033); propionyl-CoA carboxylase beta subunit: pccb (113576466).
2. (S)-Methylmalonyl-CoA => (R)-Methylmalonyl-CoA. (R)-Methylmalonyl-CoA <=> (S)-Methylmalonyl-CoA (R02765, EC 5.1.99.1). Catalysed by methylmalonyl-CoA/ethylmalonyl-CoA epimerase: mcee (113575748).
3. (R)-Methylmalonyl-CoA <=> Succinyl-CoA (R00833, EC 5.4.99.2). Catalysed by methylmalonyl-CoA mutase: mmut (113569416).

Photorespiration (module M00532, partly present)
1. D-Ribulose 1,5-bisphosphate => 2-Phosphoglycolate + 3-Phospho-D-glycerate. Reaction R03140. No gene is listed for this step.
2. 2-Phosphoglycolate => Glycolate. 2-Phosphoglycolate + H2O <=> Glycolate + Orthophosphate (R01334, EC 3.1.3.18). Catalysed by phosphoglycolate phosphatase: pgp (113574860).
3. Glycolate + Oxygen <=> Glyoxylate + Hydrogen peroxide (R00475, EC 1.1.3.15). Catalysed by (S)-2-hydroxy-acid oxidase: hao1 (113572674), hao2 (113587745).
4. Hydrogen peroxide => Oxygen. 2 Hydrogen peroxide <=> Oxygen + 2 H2O (R00009, EC 1.11.1.6). Catalysed by catalase: cat (113573651).
5. From the product of step 3: Glyoxylate + L-Glutamate => 2-Oxoglutarate + Glycine. Glycine + 2-Oxoglutarate <=> Glyoxylate + L-Glutamate (R00372, EC 2.6.1.44). Catalysed by alanine-glyoxylate transaminase / (R)-3-amino-2-methylpropionate-pyruvate transaminase: agxt2 (113584570); alanine-glyoxylate transaminase / serine-glyoxylate transaminase / serine-pyruvate transaminase: agxta (113575923), agxtb (113587628).
- Alternative to step 5: Glyoxylate => Glycine. L-Alanine + Glyoxylate <=> Pyruvate + Glycine (R00369, EC 2.6.1.44). Catalysed by alanine-glyoxylate transaminase / (R)-3-amino-2-methylpropionate-pyruvate transaminase: agxt2; alanine-glyoxylate transaminase / serine-glyoxylate transaminase / serine-pyruvate transaminase: agxta, agxtb.
6. Glycine => L-Serine. 5,10-Methylenetetrahydrofolate + Glycine + H2O <=> Tetrahydrofolate + L-Serine (R00945, EC 2.1.2.1). Catalysed by glycine hydroxymethyltransferase: shmt2 (113578000), shmt1 (113584955).
7. L-Serine + Glyoxylate <=> Hydroxypyruvate + Glycine (R00588, EC 2.6.1.45). Catalysed by alanine-glyoxylate transaminase / serine-glyoxylate transaminase / serine-pyruvate transaminase: agxta, agxtb.
8. Hydroxypyruvate => D-Glycerate. D-Glycerate + NAD+ <=> Hydroxypyruvate + NADH + H+ (R01388, EC 1.1.1.81). Catalysed by glyoxylate/hydroxypyruvate reductase: grhpra (113582659), grhprb (113586468). Alternatively: D-Glycerate + NADP+ <=> Hydroxypyruvate + NADPH + H+ (R01392, EC 1.1.1.79, 1.1.1.81). Catalysed by glyoxylate/hydroxypyruvate reductase: grhpra, grhprb.
9. D-Glycerate => 3-Phospho-D-glycerate. Reaction R01514. No gene is listed for this step.
10. From the product of step 7: Glycine => Ammonia. Glycine + Tetrahydrofolate + NAD+ <=> 5,10-Methylenetetrahydrofolate + Ammonia + CO2 + NADH + H+ (R01221, EC 1.4.1.27). Catalysed by glycine cleavage system P protein (glycine dehydrogenase): gldc (113572937); dihydrolipoyl dehydrogenase: dld (113584051); glycine cleavage system T protein (aminomethyltransferase): amt (113575842); glycine cleavage system H protein: gcsha (113570901), gcshb (113578052).

Glyoxylate cycle (module M00012, partly present)
1. Acetyl-CoA + Oxaloacetate <=> Citrate. Citrate + CoA <=> Acetyl-CoA + H2O + Oxaloacetate (R00351, EC 2.3.3.1). Catalysed by citrate synthase: cs (113576419).
2. Citrate <=> cis-Aconitate. Citrate <=> cis-Aconitate + H2O (R01325, EC 4.2.1.3). Catalysed by aconitate hydratase: aco2 (113574872), aco1 (113577332), 113584853.
3. cis-Aconitate <=> Isocitrate. Isocitrate <=> cis-Aconitate + H2O (R01900, EC 4.2.1.3). Catalysed by aconitate hydratase: aco2, aco1, 113584853.
4. Isocitrate => Glyoxylate. Reaction R00479. No gene is listed for this step.
5. Acetyl-CoA + Glyoxylate => (S)-Malate. Reaction R00472 or R00473 then R10612. No gene is listed for this step.
6. (S)-Malate <=> Oxaloacetate. (S)-Malate + NAD+ <=> Oxaloacetate + NADH + H+ (R00342, EC 1.1.1.37). Catalysed by malate dehydrogenase: mdh1aa (113579677), mdh1ab (113582184); malate dehydrogenase: mdh2 (113576348).

Further reactions
- Acetyl-CoA => Acetoacetyl-CoA. 2 Acetyl-CoA <=> CoA + Acetoacetyl-CoA (R00238, EC 2.3.1.9). Catalysed by acetyl-CoA C-acetyltransferase: acat2 (113570489), acat1 (113580722).
- (2S)-Ethylmalonyl-CoA <=> (2R)-Ethylmalonyl-CoA (R09979, EC 5.1.99.1). Catalysed by methylmalonyl-CoA/ethylmalonyl-CoA epimerase: mcee.
- Glycolate <=> Glyoxylate. Glycolate + NADP+ <=> Glyoxylate + NADPH + H+ (R00465, EC 1.1.1.79). Catalysed by glyoxylate/hydroxypyruvate reductase: grhpra, grhprb.
- L-Glutamate => L-Glutamine. ATP + L-Glutamate + Ammonia <=> ADP + Orthophosphate + L-Glutamine (R00253, EC 6.3.1.2). Catalysed by glutamine synthetase: glulb (113589336), glula (113591108).
- Hydroxypyruvate <=> 2-Hydroxy-3-oxopropanoate (R01394, EC 5.3.1.22). Catalysed by hydroxypyruvate isomerase: hyi (113567808).
- D-Glycerate => 2-Phospho-D-glycerate. D-Glycerate + ATP <=> 2-Phospho-D-glycerate + ADP (R08572, EC 2.7.1.165). Catalysed by glycerate 2-kinase: 113568904, glyctk (113568905).
- Acetate => Acetyl-CoA. ATP + Acetate + CoA <=> AMP + Diphosphate + Acetyl-CoA (R00235, EC 6.2.1.1). Catalysed by acetyl-CoA synthetase: acss1 (113568014), acss2 (113576359), acss2l (113581947).
- 4-Hydroxy-2-oxoglutarate <=> Pyruvate + Glyoxylate (R00470, EC 4.1.3.16). Catalysed by 4-hydroxy-2-oxoglutarate aldolase: hoga1 (113577699).
- N-Formylderivatives => Formate. L-Formylkynurenine + H2O <=> Formate + L-Kynurenine (R01959, EC 3.5.1.9). Catalysed by arylformamidase: afmid (113589694).

Compounds on the reference map, across all species
Oxygen; CO2; Ammonia; Pyruvate; Acetyl-CoA; L-Glutamate; 2-Oxoglutarate; Hydrogen peroxide; Acetate; Oxaloacetate; Glycine; Succinate; Glyoxylate; L-Aspartate; Formate; L-Glutamine; L-Serine; Succinyl-CoA; Propanoyl-CoA; Glycerone phosphate; Butanoyl-CoA; (S)-Malate; Citrate; Glycolate; Hydroxypyruvate; 3-Phospho-D-glycerate; Oxalate; D-Glycerate; Glycolaldehyde; Isocitrate; Oxalyl-CoA; Acetoacetyl-CoA; cis-Aconitate; meso-Tartaric acid; 2-Phospho-D-glycerate; (S)-Methylmalonyl-CoA; Formyl-CoA; Crotonoyl-CoA; Pentanoyl-CoA; (R,R)-Tartaric acid; Dihydroxyfumarate; 2-Phosphoglycolate; 4-Hydroxy-2-oxoglutarate; 2-Hydroxy-3-oxopropanoate; D-Ribulose 1,5-bisphosphate; (R)-Methylmalonyl-CoA; Ethylene glycol; Mesaconate; 3-Ethylmalate; 3-Oxalomalate; 3-Propylmalate; Formyl phosphate; 2-Hydroxy-3-oxoadipate; 2-Hydroxy-3-oxosuccinate; trans-2,3-Epoxysuccinate; (R)-3-Hydroxybutanoyl-CoA; L-threo-3-Methylaspartate; L-Malyl-CoA; Iminoaspartate; L-erythro-3-Methylmalyl-CoA; 2-Methylfumaryl-CoA; N-Formylderivatives; (2S)-Ethylmalonyl-CoA; (2S)-Methylsuccinyl-CoA; D-erythro-3-Hydroxyaspartate; (2R)-Ethylmalonyl-CoA; D-Ribulose 1-phosphate

Modules complete in this genome
- Propanoyl-CoA metabolism, propanoyl-CoA => succinyl-CoA (M00741)
- Glycine cleavage system (M00621)

Related pathways
- Glycolysis / Gluconeogenesis; Citrate cycle (TCA cycle); Pentose phosphate pathway; Ascorbate and aldarate metabolism; Fatty acid degradation; Purine metabolism; Alanine, aspartate and glutamate metabolism; Glycine, serine and threonine metabolism; Cysteine and methionine metabolism; Pyruvate metabolism; Vitamin B6 metabolism; Nitrogen metabolism
